Organism: Streptococcus urinalis 2285-97. Proteins placed by automatic annotation (unreviewed entries).

Sub-pathway: UDP from UMP (UMPK route)
Step 1 of 1: UMP kinase (EC 2.7.4.22). Genes: pyrH (STRUR_1682, G5KCE4)
  UMP + ATP = UDP + ADP [RHEA:24400]

Sub-pathway: CTP from UDP
Step 2 of 2: CTP synthase (glutamine hydrolyzing) (EC 6.3.4.2). Genes: pyrG (STRUR_1827, G5KD04)
  UTP + L-glutamine + ATP + H2O = CTP + L-glutamate + ADP + phosphate + 2 H(+) [RHEA:26426]
  L-glutamine + H2O = L-glutamate + NH4(+) [RHEA:15889]
  UTP + NH4(+) + ATP = CTP + ADP + phosphate + 2 H(+) [RHEA:16597]

Pathway: CTP biosynthesis via de novo pathway (pyrimidine metabolism) in Streptococcus urinalis 2285-97.
